Chromatin modifying enzymes

Organism: Dictyostelium discoideum
Source: Reactome R-DDI-3247509

Inferred computationally, by protein orthology, from the curated human pathway; names of forms and residue numbers follow that pathway's proteins.

Evidence (PubMed): 24951798, 22140112, 6207931, 20197778, 1921519, 18722564, 21332355, 9305837, 17320507, 3622934, 23002134, 22449188, 15687254, 12408966

Part of: Chromatin organization
Contains the pathways:
- RMTs methylate histone arginines
- HATs acetylate histones
- HDACs deacetylate histones

Steps:

Step 1. BRWD1 binds SMARCA4
Reaction: SMARCA4 (DDB_G0271052) + BRWD1 (DDB_G0285837) => BRWD1:SMARCA4
Takes place in: nucleoplasm
Where:
  BRWD1:SMARCA4 = complex of SMARCA4 (DDB_G0271052), BRWD1 (DDB_G0285837)
Evidence (PubMed): 12889071, 22427636, 25985234, 26301565

Members (sub-pathways included) (27): DDB_G0270208, DDB_G0271052, DDB_G0274269, DDB_G0277033, DDB_G0279373, DDB_G0285205, DDB_G0285837, H2AX, H2AZ, H2Av1, H2Av2, H2Av3, H2Bv3, H4a, arpD, cdk1, cycA, cycD, hdaA, hdaC, hdaD, prmt1, prmt2, prmt5, rbbD, rps2, snf12-1